# Secondary metabolism > phenolics > lignan biosynthesis > stereoselective coupling control protein (DIRIGENT)

Organism: Cucumis sativus
Source: MapMan bin assignment (MapMan store resource 536)

Genes assigned to this bin (3):
- csav3_4g006240
- csav3_4g006250
- csav3_4g006220

Identifier: 9.2.3.2
Parent bin: Secondary metabolism > phenolics > lignan biosynthesis
